Fatty acid biosynthesis in Micrococcus cohnii

Class: Lipid metabolism. Proteins placed by automatic annotation (unreviewed entries).

Member: beta-ketoacyl-[acyl-carrier-protein] synthase III (EC 2.3.1.180). Genes: fabH (HDA30_000561, A0A7W7GMV0)
  malonyl-[ACP] + acetyl-CoA + H(+) = 3-oxobutanoyl-[ACP] + CO2 + CoA [RHEA:12080]
Member: beta-ketoacyl-[acyl-carrier-protein] synthase I (EC 2.3.1.41); beta-ketoacyl-[acyl-carrier-protein] synthase II (EC 2.3.1.179). Genes: HDA30_000559 (A0A7W7GMV3)
  a fatty acyl-[ACP] + malonyl-[ACP] + H(+) = a 3-oxoacyl-[ACP] + holo-[ACP] + CO2 [RHEA:22836]
  (9Z)-hexadecenoyl-[ACP] + malonyl-[ACP] + H(+) = 3-oxo-(11Z)-octadecenoyl-[ACP] + holo-[ACP] + CO2 [RHEA:55040]
Other members. Genes: acpP (HDA30_000560, A0A7W7GMX6)
